# Butanoate metabolism - Candidatus Walczuchella monophlebidarum
KEGG pathway elv00650
Organism: Candidatus Walczuchella monophlebidarum (Prokaryotes > Bacteria > Bacteroidota > Walczuchella)
The steps and any description are KEGG's general ones. This genome's genes are matched to them by orthology.
Only part of this genome's gene assignments is listed here.
Class: Metabolism > Carbohydrate metabolism

Reactions
- Pyruvate => (S)-2-Acetolactate. (S)-2-Acetolactate + CO2 <=> 2 Pyruvate (R00226, EC 2.2.1.6). Catalysed by acetolactate synthase I/II/III large subunit: ilvB (FNIIJ_146).
- Pyruvate => Acetyl-CoA. 2 Reduced ferredoxin + Acetyl-CoA + CO2 + 2 H+ <=> 2 Oxidized ferredoxin + Pyruvate + CoA (R01196, EC 1.2.7.11). Catalysed by 2-oxoglutarate/2-oxoacid ferredoxin oxidoreductase subunit alpha: korA (FNIIJ_019); 2-oxoglutarate/2-oxoacid ferredoxin oxidoreductase subunit beta: korB (FNIIJ_004).
